NAD de novo biosynthesis I (from aspartate)

Organism: Glycine max
Source: SoyCyc table of 20230103 (computationally predicted pathway/genome database)

Identifier: PYRIDNUCSYN-PWY
Synonyms: nicotinamide adenine dinucleotide biosynthesis
Pathway class: NAD Biosynthesis
Evidence in the reference record: experimental

Summary (from the reference record of this pathway):
General background Nicotinamide adenine dinucleotide (NAD) and its phosphorylated derivative, nicotinamide adenine dinucleotide phosphate (NADP) are two of the most important coenzymes in redox reactions in the cell. Generally, NAD is involved in catabolic reactions, while NADP is involved in anabolic reactions. Because of the positive charge on the nitrogen atom in the nicotinamide ring, the oxidized forms of these compounds are often depicted as NAD+ and NADP+, respectively. Most oxidation reactions in cells are accomplished by the removal of hydrogen atoms. In reactions where NAD or NADP participate, two hydrogen atoms are typically removed from the substrate. During the reduction of NAD+ (or NADP+) the molecule acquires two electrons and one proton, while the second proton is released into the medium. Thus a typical reaction involving NAD is in the form: NAD+ + 2H -> NADH + H+ Additional roles for NAD in the cell have been suggested, including involvement in transcriptional regulation, longevity, and age-associated diseases. In yeast, it has been shown that NAD affects longevity and transcriptional silencing through the regulation of the Sir2p family of NAD-dependent deacetylases [PMID 12648681, 14724176]. NAD is synthesized via two major pathway families in both prokaryotic and eukaryotic systems; the de novo pathway, and the salvage pathway. About this pathway As a general rule, most prokaryotes utilize the aspartate de novo pathway, in which the nicotinate moiety of NAD is synthesized from aspartate [PMID 11153263], while in eukaryotes, the de novo pathway starts with tryptophan [PMID 12062417] (NAD de novo biosynthesis II (from tryptophan)). The first attempt to elucidate a procaryotic pathway to NAD was reported by Ortega and Brown in 1960 [PMID 13731310]. They implicated (incorrectly) glycerol and a dicarboxylic acid as precursors in the synthesis of the pyridine ring of NAD in E. coli. Subsequent work by Chandler et al. [PMID 4321550] established that L-aspartate is the dicarboxylic acid precursor. Suzuki et al., in 1973, established that the three carbon precursor is dihydroxyacetone phosphate (DHAP) and not glycerol [PMID 4351074]. In addition, Andreoli et al demonstrated that quinolinate was a key intermediate in this pathway [PMID 14013029]. Eventually it became clear that quinolinate is indeed a precursor, not only in this pathway, but in all known NAD biosynthetic pathways. In plants: In plants current evidence strongly supports the NAD biosynthetic route from L-aspartate. However, the finding of gene homologs encoding enzymes of the early steps in the kynurenine pathway (NAD de novo biosynthesis II (from tryptophan) in the genome sequence of rice (Oryza sativa) does not rule out this pathway in monocotyledones and remains to be further investigated [PMID 16698895] [PMID 14977569]. The genome of the dicotyledonous plant Arabidopsis thaliana contains homologs to all genes that encode enzymatic steps in the corresponding bacterial pathway (this pathway). Many of those homologous sequences are found in cDNA databases [PMID 14593172] which indicates their transcription and functional role as protein encoding genes. The first reaction is the conversion of L-aspartate to iminoaspartate catalyzed by the L-aspartate oxidase (AO). This enzyme has been partially purified from cotton [PMID 6338879]. The cDNA has also been isolated from Arabidopsis thaliana and its molecular function confirmed through functional complementation of L-aspartate oxidase deficient E. coli mutants (nadB-) [PMID 16698895]. It should be pointed out that the catalyzed reaction differs from the enzyme of the same name, assigned to EC 1.4.3.16, which deaminates L-aspartate forming oxaloacetate and NH3. Comparable to the L-aspartate oxidase of Arabidopsis thaliana the quinolinate synthase (QS) of this plant has been identified using a genomic approach. It could be demonstrated that the recombinant protein complemented quinolinate synthase deficient E. coli mutants (nadA-) as well as the embryo-lethal phenotype of the homozygous allele in Arabidopsis [PMID 16698895]. The third reaction in the early steps of NAD biosynthesis from L-aspartate is catalyzed by quinolinate phosphoribosyltransferase (QPRtase) which has been isolated and characterized from different plants [PMID 4422841] [PMID 11198422] [PMID 16698895]. The enzyme catalyzes the formation of nicotinate mononucleotide (NaMN) the first intermediate that is also a component of the NAD recycling cycle [PMID 16714307]. The activity of the last two enzymes of the pathway, nicotinic-acid mononucleotide adenylyltransferase (NaMN-AT) and NAD synthase (NAD-S) has been determined in tobacco. For Arabidopsis thaliana those enzymes have been shown to exist as homologs in the genome, each of them encoded by a single gene [PMID 16698895] [PMID 14977569] but their biochemical function remains to be confirmed.

Reaction steps:
1. L-aspartate + dioxygen => H+ + 2-iminosuccinate + hydrogen peroxide (EC 1.4.3.16; L-ASPARTATE-OXID-RXN)
   enzyme: L-aspartate oxidase, encoded by Glyma.05G007600
2. 2-iminosuccinate + glycerone phosphate => quinolinate + 2 H2O + phosphate (EC 2.5.1.72; QUINOLINATE-SYNTHA-RXN)
   enzyme: quinolinate synthase, encoded by Glyma.17G125100, Glyma.05G042400
3. 5-phospho-α-D-ribose 1-diphosphate + quinolinate + 2 H+ => β-nicotinate D-ribonucleotide + diphosphate + CO2 (EC 2.4.2.19; QUINOPRIBOTRANS-RXN)
   enzyme: quinolinate phosphoribosyltransferase (decarboxylating), encoded by Glyma.02G238100, Glyma.07G165500, Glyma.09G118600
4. β-nicotinate D-ribonucleotide + ATP + H+ => nicotinate adenine dinucleotide + diphosphate (EC 2.7.7.18; NICONUCADENYLYLTRAN-RXN)
   enzyme: nicotinate-mononucleotide adenylyltransferase, encoded by Glyma.17G150300, Glyma.02G300600, Glyma.14G013400, Glyma.19G097900
5. ammonium + ATP + nicotinate adenine dinucleotide => H+ + AMP + diphosphate + NAD+ (EC 6.3.1.5; NAD-SYNTH-NH3-RXN)
   no enzyme is linked to this step in the database
6. ATP + nicotinate adenine dinucleotide + L-glutamine + H2O => H+ + L-glutamate + AMP + diphosphate + NAD+ (EC 6.3.5.1; NAD-SYNTH-GLN-RXN)
   enzyme: NAD+ synthetase, glutamine dependent, encoded by Glyma.17G110701, Glyma.08G025800, Glyma.05G219500
   follows step 4

Genes (13): Glyma.05G007600, Glyma.17G125100, Glyma.05G042400, Glyma.02G238100, Glyma.07G165500, Glyma.09G118600, Glyma.17G150300, Glyma.02G300600, Glyma.14G013400, Glyma.19G097900, Glyma.17G110701, Glyma.08G025800, Glyma.05G219500
